Glutathione metabolism - Pseudovibrio sp. FO-BEG1
KEGG pathway psf00480
Organism: Pseudovibrio sp. FO-BEG1 (Prokaryotes > Bacteria > Alphaproteobacteria > Pseudovibrio)
The steps and any description are KEGG's general ones. This genome's genes are matched to them by orthology.
Class: Metabolism > Metabolism of other amino acids

Glutathione biosynthesis, glutamate => glutathione (module M00118, complete in this genome):
1) L-Glutamate => gamma-L-Glutamyl-L-cysteine. ATP + L-Glutamate + L-Cysteine <=> ADP + Orthophosphate + gamma-L-Glutamyl-L-cysteine (R00894, EC 6.3.2.2). Catalysed by glutamate---cysteine ligase: gshA (PSE_2014).
2) gamma-L-Glutamyl-L-cysteine => Glutathione. ATP + gamma-L-Glutamyl-L-cysteine + Glycine <=> ADP + Orthophosphate + Glutathione (R00497, EC 6.3.2.3). Catalysed by glutathione synthase: gshB (PSE_0381).

Further reactions:
5-Oxoproline => L-Glutamate. ATP + 5-Oxoproline + 2 H2O <=> ADP + Orthophosphate + L-Glutamate (R00251, EC 3.5.2.9). Catalysed by 5-oxoprolinase (ATP-hydrolysing): PSE_4301.
NADPH + Glutathione disulfide => NADP+ + Glutathione. 2 Glutathione + NADP+ <=> Glutathione disulfide + NADPH + H+ (R00115, EC 1.8.1.7). Catalysed by glutathione reductase (NADPH): PSE_2650.
Glutathione => Cys-Gly + L-Glutamate. Glutathione + H2O <=> Cys-Gly + L-Glutamate (R00494, EC 3.4.19.13). Catalysed by gamma-glutamyltranspeptidase / glutathione hydrolase: PSE_0169, PSE_0818.
Cys-Gly => Glycine + L-Cysteine. Cys-Gly + H2O <=> L-Cysteine + Glycine (R00899, EC 3.4.11.1, 3.4.11.2). Catalysed by leucyl aminopeptidase: pepA (PSE_1080), ampA (PSE_2733); aminopeptidase N: ampN (PSE_2490).
Glutathione + L-Amino acid => (5-L-Glutamyl)-L-amino acid + Cys-Gly. Glutathione + L-Amino acid <=> Cys-Gly + (5-L-Glutamyl)-L-amino acid (R01262, EC 2.3.2.2). Catalysed by gamma-glutamyltranspeptidase / glutathione hydrolase: PSE_0169, PSE_0818.
RX + Glutathione => R-S-Glutathione. RX + Glutathione <=> Halide + R-S-Glutathione (R03522, EC 2.5.1.18). Catalysed by glutathione S-transferase: PSE_0274, PSE_0699, PSE_1447, PSE_1731, PSE_1797, PSE_2560, PSE_4308, PSE_4408, PSE_4409, PSE_p0299.
R-S-Glutathione => R-S-Cysteinylglycine + L-Glutamate. R-S-Glutathione + H2O <=> R-S-Cysteinylglycine + L-Glutamate (R03916, EC 2.3.2.2). Catalysed by gamma-glutamyltranspeptidase / glutathione hydrolase: PSE_0169, PSE_0818.
R-S-Cysteinylglycine => S-Substituted L-cysteine + Glycine. R-S-Cysteinylglycine + H2O <=> S-Substituted L-cysteine + Glycine (R04951, EC 3.4.11.1, 3.4.11.2). Catalysed by leucyl aminopeptidase: pepA, ampA; aminopeptidase N: ampN.
Glutathione <=> Cys-Gly + 5-Oxoproline (R11861, EC 4.3.2.7). Catalysed by glutathione-specific gamma-glutamylcyclotransferase: PSE_0242, PSE_2256.
Glutathione => Glutathione disulfide. 2 Glutathione + ROOH <=> Glutathione disulfide + H2O + ROH (R12578, EC 1.11.1.27). Catalysed by glutaredoxin/glutathione-dependent peroxiredoxin: PSE_1560.
NADP+ => NADPH. Isocitrate + NADP+ <=> 2-Oxoglutarate + CO2 + NADPH + H+ (R00267, EC 1.1.1.42). Catalysed by isocitrate dehydrogenase: icd (PSE_4065).
NADP+ => NADPH. 6-Phospho-D-gluconate + NADP+ <=> D-Ribulose 5-phosphate + CO2 + NADPH + H+ (R01528, EC 1.1.1.44). Catalysed by 6-phosphogluconate dehydrogenase: PSE_0476.
NADP+ => NADPH. beta-D-Glucose 6-phosphate + NADP+ <=> D-Glucono-1,5-lactone 6-phosphate + NADPH + H+ (R02736, EC 1.1.1.363, 1.1.1.49). Catalysed by glucose-6-phosphate 1-dehydrogenase: zwf (PSE_4145).

Compounds on the reference map, across all species:
NADPH; NADP+; Acetyl-CoA; L-Glutamate; Glycine; Glutathione; Ascorbate; L-Ornithine; L-Cysteine; Glutathione disulfide; Putrescine; L-Amino acid; Spermidine; gamma-L-Glutamyl-L-cysteine; Spermine; RX; Cys-Gly; Cadaverine; 5-Oxoproline; Trypanothione; R-S-Glutathione; Trypanothione disulfide; Bis-gamma-glutamylcystine; (5-L-Glutamyl)-L-amino acid; Dehydroascorbate; S-Substituted L-cysteine; S-Substituted N-acetyl-L-cysteine; R-S-Cysteinylglycine; Glutathionylspermidine; Glutathionylspermine; Bis(glutathionyl)spermine; Bis(glutathionyl)spermine disulfide; Aminopropylcadaverine; Glutathionylaminopropylcadaverine; Homotrypanothione; Homotrypanothione disulfide; Tryparedoxin; Tryparedoxin disulfide

Modules complete in this genome:
Glutathione biosynthesis, glutamate => glutathione (M00118)

Related pathways:
Arginine biosynthesis; Alanine, aspartate and glutamate metabolism; Cysteine and methionine metabolism; Taurine and hypotaurine metabolism; Cyanoamino acid metabolism
